Pathway: Non-homologous end-joining - Fervidibacillus albus
KEGG pathway faf03450
Organism: Fervidibacillus albus (Prokaryotes > Bacteria > Bacilli > Fervidibacillus)
The steps and any description are KEGG's general ones. This genome's genes are matched to them by orthology.
Only part of this genome's gene assignments is listed here.
Class: Genetic Information Processing > Replication and repair

Nonhomologous end joining (NHEJ) eliminates DNA double-strand breaks (DSBs) by direct ligation. NHEJ involves binding of the KU heterodimer to double-stranded DNA ends, recruitment of DNA-PKcs (MRX complex in yeast), processing of ends, and recruitment of the DNA ligase IV (LIG4)-XRCC4 complex, which brings about ligation. A recent study shows that bacteria accomplish NHEJ using just two proteins (Ku and DNA ligase), whereas eukaryotes require many factors. NHEJ repairs DSBs at all stages of the cell cycle, bringing about the ligation of two DNA DSBs without the need for sequence homology, and so is error-prone.

Genes
- ligD (OE104_07020): bifunctional non-homologous end joining protein LigD [K01971; EC 6.5.1.1]
